# RNA degradation - Staphylococcus epidermidis RP62A (MRSE)
KEGG pathway ser03018
Organism: Staphylococcus epidermidis RP62A (MRSE) (Prokaryotes > Bacteria > Bacilli > Staphylococcus)
Projected from a reference pathway through KEGG orthologs, so not all of it need apply to this organism.
Class: Genetic Information Processing > Folding, sorting and degradation

## Genes
- eno (SERP0446): enolase [K01689; EC 4.2.1.11]
- pnp (SERP0841): polyribonucleotide nucleotidyltransferase [K00962; EC 2.7.7.8]
- SERP0450: exoribonuclease, VacB/RNase II family [K12573; EC 3.1.13.1]
- SERP1688: ATP-dependent RNA helicase, DEAD/DEAH box family [K05592; EC 5.6.2.7]
- recQ-1 (SERP0384): ATP-dependent DNA helicase RecQ [K03654; EC 5.6.2.4]
- recQ-2 (SERP1049): ATP-dependent DNA helicase RecQ [K03654; EC 5.6.2.4]
- rho (SERP1728): transcription termination factor Rho [K03628]
- SERP0853: HD/HDIG/KH domain protein [K18682; EC 3.1.-.-]
- SERP0676: metallo-beta-lactamase family protein [K12574; EC 3.1.-.-]
- SERP0842: metallo-beta-lactamase family protein [K12574; EC 3.1.-.-]
- pfkA (SERP1262): 6-phosphofructokinase [K00850; EC 2.7.1.11]
- dnaK (SERP1148): dnaK protein [K04043]
- groEL (SERP1484): chaperonin, 60 kDa [K04077; EC 5.6.1.7]
- SERP0871: host factor-I protein, putative [K03666]
- ppk (SERP2047): polyphosphate kinase [K00937; EC 2.7.4.1]
